A6HSZ8
Organism: Rattus norvegicus (translated from human by orthology)
Identifier: A6HSZ8

Regulation collected from pathway and interaction resources:
1. E2f4 regulates transcription of A6HSZ8 [HTRIdb; PMID 17531812]